One subsystem of EMBL GEMs Proteiniborus ethanoligenes DSM 21650, a genome-scale metabolic model of Proteiniborus ethanoligenes DSM 21650: 9 reactions.
The model file names no subsystems; reactions are grouped by the subsystem or pathway that their identifiers have in BiGG, VMH, KEGG or MetaCyc, so a group may be only a fragment of its pathway.

reaction | equation | compartment | EC | gene rule | PMID
FASm220 | 3 H+ + (S)-Methylmalonyl-CoA + 2 NADPH + Arachidic acid -> CO2 + CoA + H2O + 2 NADP+ + Methyl behenic acid | cytosol | - | - | -
FASm240 | 3 H+ + (S)-Methylmalonyl-CoA + 2 NADPH + Methyl behenic acid -> CO2 + CoA + H2O + 2 NADP+ + Dimethyl lignoceric acid | cytosol | - | - | -
FASm260 | 3 H+ + (S)-Methylmalonyl-CoA + 2 NADPH + Dimethyl lignoceric acid -> CO2 + CoA + H2O + 2 NADP+ + Tri-methyl hexacosanoate | cytosol | - | - | -
FASm280 | 3 H+ + (S)-Methylmalonyl-CoA + 2 NADPH + Tri-methyl hexacosanoate -> CO2 + CoA + H2O + 2 NADP+ + Tetra-methyl octacosanoate | cytosol | - | - | -
PDIMAS | 2 H+ + 2 Tetra-methyl octacosanoate + Phthiocerol A -> 2 H2O + Phthiocerol dimycocerosate A (Mtb) | cytosol | - | - | -
PREPTHS | 14 H+ + 2 Malonyl-CoA + 2 (S)-Methylmalonyl-CoA + 10 NADPH + Eicosanoyl-ACP (n-C20:0) -> 2 CO2 + 4 CoA + 5 H2O + 10 NADP+ + Phthiocerol precursor bound ACP | cytosol | - | - | -
PREPHACPH | H2O + Phthiocerol precursor bound ACP -> Acyl carrier protein + H+ + Phthiocerol precursor | cytosol | - | - | -
PHTHDLS | H+ + Phthiocerol precursor -> CO2 + Phthiodolone | cytosol | - | - | -
PHTHS | S-Adenosyl-L-methionine + NADPH + Phthiodolone -> S-Adenosyl-L-homocysteine + NADP+ + Phthiocerol A | cytosol | - | - | -

Subsystem: Membrane Metabolism